Organism: Pseudodesulfovibrio alkaliphilus. Proteins placed by automatic annotation (unreviewed entries).

Member: phosphatidylglycerol--prolipoprotein diacylglyceryl transferase (EC 2.5.1.145). Genes: lgt (GKC30_13575, A0A7K1KRD9)
  L-cysteinyl-[prolipoprotein] + a 1,2-diacyl-sn-glycero-3-phospho-(1'-sn-glycerol) = an S-1,2-diacyl-sn-glyceryl-L-cysteinyl-[prolipoprotein] + sn-glycerol 1-phosphate + H(+) [RHEA:56712]

Pathway: lipoprotein biosynthesis (diacylglyceryl transfer) (protein modification) in Pseudodesulfovibrio alkaliphilus.
